A KEGG organism pathway
Organism: Stutzerimonas stutzeri CCUG 29243 (Prokaryotes > Bacteria > other Gammaproteobacteria > Stutzerimonas)
Derived from the reference map by orthology, which does not show that the pathway is active here.

Reaction sequence 1:
(1) Nitrate <=> Nitrite. Nitrite + Acceptor + H2O <=> Nitrate + Reduced acceptor (R00798, EC 1.7.99.-). Catalysed by nitrate reductase / nitrite oxidoreductase, alpha subunit: narG (A458_17325); nitrate reductase / nitrite oxidoreductase, beta subunit: narH (A458_17320); assimilatory nitrate reductase catalytic subunit: A458_12805; nitrate reductase gamma subunit: A458_17310; nitrate reductase (cytochrome): A458_07050; nitrate reductase (cytochrome), electron transfer subunit: A458_07045.
  Alternative to step 1: Nitrate => Nitrite. 2 Ferrocytochrome + Nitrate <=> 2 Ferricytochrome + Nitrite + H2O (R03071, EC 1.9.6.1). Catalysed by nitrate reductase (cytochrome): A458_07050.
(2) Nitrite => Nitric oxide. Nitric oxide + H2O + Ferricytochrome c <=> Nitrite + Ferrocytochrome c + H+ (R00783, EC 1.7.2.1). Catalysed by nitrite reductase (NO-forming): A458_10480; nitrite reductase (NO-forming) / hydroxylamine reductase: A458_03795. Alternatively: Nitric oxide + H2O + Oxidized azurin <=> Nitrite + Reduced azurin + H+ (R00785, EC 1.7.2.1). Catalysed by nitrite reductase (NO-forming): A458_10480; nitrite reductase (NO-forming) / hydroxylamine reductase: A458_03795.
(3) Nitric oxide => Nitrous oxide. 2 Nitric oxide + 2 Ferrocytochrome c + 2 H+ <=> Nitrous oxide + 2 Ferricytochrome c + H2O (R00294, EC 1.7.2.5). Catalysed by nitric oxide reductase subunit C: A458_10475.
(4) Nitrous oxide => Nitrogen. Nitrogen + 2 Ferricytochrome c + H2O <=> Nitrous oxide + 2 Ferrocytochrome c + 2 H+ (R02804, EC 1.7.2.4). Catalysed by nitrous-oxide reductase: A458_03705.

Reaction sequence 2:
(1) Nitrate => Nitrite. Reaction R00798 (narG, narH, A458_12805, A458_17310, A458_07050, A458_07045), as in step 1 of reaction sequence 1. Alternatively: Nitrate + Hydroquinone <=> Nitrite + Quinone + H2O (R09497, EC 1.7.5.1). Catalysed by nitrate reductase / nitrite oxidoreductase, alpha subunit: narG; nitrate reductase / nitrite oxidoreductase, beta subunit: narH; nitrate reductase gamma subunit: A458_17310. Alternatively: Reaction R03071 (A458_07050), as in the alternative to step 1 of reaction sequence 1.
(2) Nitrite => Ammonia. Ammonia + 3 NAD+ + 2 H2O <=> Nitrite + 3 NADH + 3 H+ (R00787, EC 1.7.1.15, 1.7.1.4). Catalysed by nitrite reductase (NADH) large subunit: A458_11040; nitrite reductase (NADH) small subunit: A458_11045; nitrite reductase [NAD(P)H] small subunit: A458_12800; nitrite reductase [NAD(P)H] large subunit: A458_12795.

Further reactions:
  Nitrite => Ammonia. Ammonia + 3 NADP+ + 2 H2O <=> Nitrite + 3 NADPH + 3 H+ (R00789, EC 1.7.1.4). Catalysed by nitrite reductase [NAD(P)H] small subunit: A458_12800; nitrite reductase [NAD(P)H] large subunit: A458_12795.
  Hydroxylamine => Ammonia. Ammonia + NAD+ + H2O <=> Hydroxylamine + NADH + H+ (R00143, EC 1.7.99.1). Catalysed by nitrite reductase (NO-forming) / hydroxylamine reductase: A458_03795.
  Formamide => Ammonia + Formate. Formamide + H2O <=> Formate + Ammonia (R00524, EC 3.5.1.49). Catalysed by formamidase: A458_07925.

Other genes on the map:
  A458_12780: nitrate transporter [K02575]
  A458_17330: nitrate transporter [K02575]
  A458_17340: nitrate/nitrite antiporter [K02575]
  A458_00810: nitrate ABC transporter substrate-binding protein [K15576]
  A458_00805: nitrate ABC transporter permease [K15577]
  A458_00800: nitrate ABC transporter ATP-binding protein [K15578; EC 7.3.2.4]
  A458_03840: nitric-oxide reductase subunit
  A458_10470: nitric-oxide reductase subunit
  A458_03835: nitric-oxide reductase subunit

Name of this pathway: Nitrogen metabolism - Stutzerimonas stutzeri CCUG 29243
KEGG pathway psc00910
Class: Metabolism > Energy metabolism

Modules complete in this genome:
  Denitrification, nitrate => nitrogen (M00529)
  Assimilatory nitrate reduction, nitrate => ammonia (M00531)
  Dissimilatory nitrate reduction, nitrate => ammonia (M00530)
